Gut microbiome atlas model msp_0181: Phenylpropanoid biosynthesis
Organism: unclassified Marvinbryantia (metagenomic species pangenome msp_0181)
4 reactions.
The model file names no subsystems; reactions are grouped by the subsystem or pathway that their identifiers have in BiGG, VMH, KEGG or MetaCyc, so a group may be only a fragment of its pathway.

1. phenylacrylic acid decarboxylase (rxn02118), EC 4.1.1.-
   H+ + 4-Coumarate => CO2 + 4-Vinylphenol  (cytosol)

2. rxn02415, EC 4.1.1.-
   H+ + Caffeate => CO2 + 3,4-Dihydroxystyrene  (cytosol)

3. beta-D-Glucosyl-2-coumarinate glucohydrolase (rxn03402), EC 3.2.1.21
   H2O + beta-D-Glucosyl-2-coumarinate => D-Glucose + 2-Coumarinate  (cytosol)

4. S-adenosyl-L-methionine:caffeoyl-CoA 3-O-methyltransferase (rxn04432), EC 2.1.1.104
   S-Adenosyl-L-methionine + 5-Hydroxyferuloyl-CoA <=> S-Adenosyl-homocysteine + H+ + Sinapoyl-CoA  (cytosol)